Lyases: phosphorus-oxygen lyases (EC 4.6) in the metabolic network seed_Seed224308_1 of Bacillus subtilis (strain 168)

- 2-Phospho-4-(cytidine 5'-diphospho)-2-C-methyl-D-erythritol CMP-lyase (cyclizing) (rxn03910): CMP + 2-C-methyl-D-erythritol 2,4-cyclic diphosphate <=> 4-CDP-2-C-methyl-D-erythritol 2-phosphate [cytoplasm]. Genes: peg.91. EC 4.6.1.12
- ATP diphosphate-lyase (cyclizing; 3',5'-cyclic-AMP-forming) (rxn00065): ATP => diphosphate + 3',5'-cyclic AMP [cytoplasm]. Genes: peg.1159. EC 4.6.1.1
